Isopentenyl diphosphate biosynthesis via mevalonate pathway in Ciona intestinalis

Class: Isoprenoid biosynthesis. Proteins placed by automatic annotation (unreviewed entries).

Sub-pathway: isopentenyl diphosphate from (R)-mevalonate
Step 1 of 3: mevalonate kinase (EC 2.7.1.36). Genes: ENSCING00000024304.1 (H2XTF1)
  (R)-mevalonate + ATP = (R)-5-phosphomevalonate + ADP + H(+) [RHEA:17065]
Step 2 of 3: phosphomevalonate kinase (EC 2.7.4.2). Genes: ENSCING00000023295.1 (H2XW59)
  (R)-5-phosphomevalonate + ATP = (R)-5-diphosphomevalonate + ADP [RHEA:16341]
